Organism: Candidatus Protofrankia datiscae. Proteins placed by automatic annotation (unreviewed entries).

Sub-pathway: acetyl-CoA from acetate
Step 1 of 2: acetate kinase (EC 2.7.2.1). Genes: ackA (FsymDg_3625, F8AVL4)
  acetate + ATP = acetyl phosphate + ADP [RHEA:11352]

Pathway: acetyl-CoA biosynthesis (metabolic intermediate biosynthesis) in Candidatus Protofrankia datiscae.
